Integrated stress response (ISR) signaling pathway - Leptolyngbya boryana
KEGG pathway lbo04156
Organism: Leptolyngbya boryana (Prokaryotes > Bacteria > Cyanobacteriota > Leptolyngbya)
Genes are placed on KEGG's reference pathway by orthology. The organism may not use every step.
Class: Cellular Processes > Cell growth and death

Genes:
* LBWT_31180: molecular chaperone of HSP90 family [K04079]
* LBWT_27120: tRNA-Met [K14230]
* LBWT_37550: tRNA-Met [K14230]
* LBWT_13180: chaperone protein DnaK [K04043]
* LBWT_17280: chaperone protein DnaK [K04043]
* LBWT_24920: chaperone protein DnaK [K04043]
* LBWT_27980: chaperonin GroL [K04077; EC 5.6.1.7]
* LBWT_43840: chaperonin GroL [K04077; EC 5.6.1.7]
